Acetyl-CoA biosynthesis in Pseudomonas protegens CHA0

Class: Metabolic intermediate biosynthesis. Proteins placed by automatic annotation (unreviewed entries).

Sub-pathway: acetyl-CoA from acetate
Step 2 of 2: phosphate acetyltransferase (EC 2.3.1.8). Genes: pta (PFLCHA0_c09530, A0A2C9EGJ3)
  acetyl-CoA + phosphate = acetyl phosphate + CoA [RHEA:19521]
